Organism: Miscanthus sinensis
Source: MapMan bin assignment (PLAZA 5.0)

Gamma-glutamyl cyclotransferase (4):
Misin08G125500, Misin07G338600, Misin11G101100, Misin12G097600

Oxoprolinase (2):
Misin16G030600 Misin01G304900

Amidase (2):
Misin14G096300, Misin15G115700

MapMan bin: Redox homeostasis > glutathione-based redox regulation > glutathione degradation
Identifier: 10.3.2
Parent bin: Redox homeostasis > glutathione-based redox regulation
Child terms with annotated genes: Redox homeostasis > glutathione-based redox regulation > glutathione degradation > gamma-glutamyl cyclotransferase (4); Redox homeostasis > glutathione-based redox regulation > glutathione degradation > oxoprolinase (2); Redox homeostasis > glutathione-based redox regulation > glutathione degradation > deaminated-glutathione amidase (2)
